One subsystem of EMBL GEMs Lentzea kentuckyensis NRRL B 24416, a genome-scale metabolic model of Lentzea kentuckyensis NRRL B 24416: 6 reactions and 6 genes.
The model file names no subsystems; reactions are grouped by the subsystem or pathway that their identifiers have in BiGG, VMH, KEGG or MetaCyc, so a group may be only a fragment of its pathway.

1. Lysine oxygenase, EC 1.13.12.2
   L-Lysine + O2 → CO2 + H+ + H2O + 5-Aminopentanamide  (cytosol)

2. APENTAMAH, EC 3.5.1.30
   H2O + 5-Aminopentanamide → 5-Aminopentanoate + Ammonia  (cytosol)
   Genes: WP_086667408.1

3. 5-aminopentanoate:2-oxoglutarate aminotransferase, EC 2.6.1.48
   2-Oxoglutarate + 5-Aminopentanoate ⇌ L-Glutamate + 5-Oxopentanoate  (cytosol)
   Genes: WP_086661954.1

4. Glutarate-semialdehyde:NAD+ oxidoreductase, EC 1.2.1.20
   H2O + Nicotinamide adenine dinucleotide + 5-Oxopentanoate → 2 H+ + Nicotinamide adenine dinucleotide - reduced + Glutarate  (cytosol)
   Genes: WP_086663816.1 or WP_086665400.1 or WP_086668702.1

5. Glutaryl-CoA synthetase, EC 6.2.1.6
   ATP + Coenzyme A + Glutarate → ADP + Phosphate + Glutaryl-CoA  (cytosol)

6. Glutaryl-CoA dehydrogenase (citosol), EC 1.3.99.7
   Flavin adenine dinucleotide oxidized + H+ + Glutaryl-CoA → Crotonoyl-CoA + CO2 + Flavin adenine dinucleotide reduced  (cytosol)
   Genes: WP_086665393.1

Subsystem: Lysine metabolism